Organism: Silvibacterium bohemicum. Proteins placed by automatic annotation (unreviewed entries).

Sub-pathway: UDP-N-acetyl-alpha-D-glucosamine from N-acetyl-alpha-D-glucosamine 1-phosphate
Step 1 of 1: UDP-N-acetylglucosamine diphosphorylase (EC 2.7.7.23); glucosamine-1-phosphate N-acetyltransferase (EC 2.3.1.157). Genes: glmU (HNQ77_003348, A0A841JW60)
  N-acetyl-alpha-D-glucosamine 1-phosphate + UTP + H(+) = UDP-N-acetyl-alpha-D-glucosamine + diphosphate [RHEA:13509]
  alpha-D-glucosamine 1-phosphate + acetyl-CoA = N-acetyl-alpha-D-glucosamine 1-phosphate + CoA + H(+) [RHEA:13725]

Pathway: UDP-N-acetyl-alpha-D-glucosamine biosynthesis (nucleotide-sugar biosynthesis) in Silvibacterium bohemicum.
